Organism: Zhongshania aliphaticivorans SM-2, genome GCF_001586255.1 (Gammaproteobacteria); 17 of 20 orthologous groups of one pathway present.

- PurF, Glutamine phosphoribosylpyrophosphate amidotransferase (COG0034; EC 2.4.2.14): AZF00_RS10495 (WP_062383736.1, 506 aa)
  5-phospho-beta-D-ribosylamine + L-glutamate + diphosphate = 5-phospho-alpha-D-ribose 1-diphosphate + L-glutamine + H2O
- PurD, Phosphoribosylamine-glycine ligase (COG0151; EC 6.3.4.13): AZF00_RS04935 (WP_008246418.1, 425 aa)
  5-phospho-beta-D-ribosylamine + glycine + ATP = N(1)-(5-phospho-beta-D-ribosyl)glycinamide + ADP + phosphate + H(+)
- PurN, Folate-dependent phosphoribosylglycinamide formyltransferase (COG0299; EC 2.1.2.2): AZF00_RS19440 (WP_008246470.1, 216 aa)
  N(1)-(5-phospho-beta-D-ribosyl)glycinamide + (6R)-10-formyltetrahydrofolate = N(2)-formyl-N(1)-(5-phospho-beta-D-ribosyl)glycinamide + (6S)-5,6,7,8-tetrahydrofolate + H(+)
- PurT, Formate-dependent phosphoribosylglycinamide formyltransferase (COG0027; EC 2.1.2.-): AZF00_RS16835 (WP_231856223.1, 400 aa)
- PurU, Formyltetrahydrofolate hydrolase (COG0788; EC 3.5.1.10): AZF00_RS09965 (WP_008249856.1, 284 aa)
  (6R)-10-formyltetrahydrofolate + H2O = (6S)-5,6,7,8-tetrahydrofolate + formate + H(+)
- PurL1, Phosphoribosylformylglycinamidine (FGAM) synthase, synthetase domain (COG0046; EC 6.3.5.3): AZF00_RS07400 (WP_008247491.1, 1295 aa)
  N(2)-formyl-N(1)-(5-phospho-beta-D-ribosyl)glycinamide + L-glutamine + ATP + H2O = 2-formamido-N(1)-(5-O-phospho-beta-D-ribosyl)acetamidine + L-glutamate + ADP + phosphate + H(+)
- PurL2, Phosphoribosylformylglycinamidine (FGAM) synthase, glutamine amidotransferase domain (COG0047; EC 6.3.5.3): AZF00_RS07400 (WP_008247491.1, 1295 aa)
  N(2)-formyl-N(1)-(5-phospho-beta-D-ribosyl)glycinamide + L-glutamine + ATP + H2O = 2-formamido-N(1)-(5-O-phospho-beta-D-ribosyl)acetamidine + L-glutamate + ADP + phosphate + H(+)
- PurM, Phosphoribosylaminoimidazole (AIR) synthetase (COG0150; EC 6.3.3.1): AZF00_RS19445 (WP_008246471.1, 349 aa)
  2-formamido-N(1)-(5-O-phospho-beta-D-ribosyl)acetamidine + ATP = 5-amino-1-(5-phospho-beta-D-ribosyl)imidazole + ADP + phosphate + H(+)
- PurK, Phosphoribosylaminoimidazole carboxylase (NCAIR synthetase) (COG0026; EC 6.3.4.18): AZF00_RS16320 (WP_062384213.1, 357 aa)
  5-amino-1-(5-phospho-beta-D-ribosyl)imidazole + hydrogencarbonate + ATP = 5-carboxyamino-1-(5-phospho-D-ribosyl)imidazole + ADP + phosphate + 2 H(+)
- PurE, Phosphoribosylcarboxyaminoimidazole (NCAIR) mutase (COG0041; EC 5.4.99.18): AZF00_RS16315 (WP_008252220.1, 163 aa)
  5-carboxyamino-1-(5-phospho-D-ribosyl)imidazole + H(+) = 5-amino-1-(5-phospho-D-ribosyl)imidazole-4-carboxylate
- PurC, Phosphoribosylaminoimidazole-succinocarboxamide (SAICAR) synthase (COG0152; EC 6.3.2.6): AZF00_RS11995 (WP_008249045.1, 239 aa)
  5-amino-1-(5-phospho-D-ribosyl)imidazole-4-carboxylate + L-aspartate + ATP = (2S)-2-[5-amino-1-(5-phospho-beta-D-ribosyl)imidazole-4-carboxamido]succinate + ADP + phosphate + 2 H(+)
- PurB, Adenylosuccinate lyase (COG0015; EC 4.3.2.2): AZF00_RS08285 (WP_008247820.1, 454 aa)
  (1) N(6)-(1,2-dicarboxyethyl)-AMP = fumarate + AMP. (2) (2S)-2-[5-amino-1-(5-phospho-beta-D-ribosyl)imidazole-4-carboxamido]succinate = 5-amino-1-(5-phospho-beta-D-ribosyl)imidazole-4-carboxamide + fumarate
- PurH, Phosphoribosylaminoimidazolecarboxamide formyltransferase (AICAR transformylase) (COG0138; EC 2.1.2.3): AZF00_RS04940 (WP_008246419.1, 526 aa)
  (6R)-10-formyltetrahydrofolate + 5-amino-1-(5-phospho-beta-D-ribosyl)imidazole-4-carboxamide = 5-formamido-1-(5-phospho-D-ribosyl)imidazole-4-carboxamide + (6S)-5,6,7,8-tetrahydrofolate
- PurA, Adenylosuccinate synthase (COG0104; EC 6.3.4.4): AZF00_RS03665 (WP_008250598.1, 430 aa)
  IMP + L-aspartate + GTP = N(6)-(1,2-dicarboxyethyl)-AMP + GDP + phosphate + 2 H(+)
- GuaB, IMP dehydrogenase/GMP reductase (COG0516; EC 1.1.1.205): AZF00_RS10240 (WP_008249766.1, 488 aa)
  IMP + NAD(+) + H2O = XMP + NADH + H(+)
- GuaA1, GMP synthase, glutamine amidotransferase domain (COG0518; EC 6.3.5.2): AZF00_RS10235 (WP_008249768.1, 527 aa)
  XMP + L-glutamine + ATP + H2O = GMP + L-glutamate + AMP + diphosphate + 2 H(+)
- GuaA2, GMP synthase, PP-ATPase domain/subunit (COG0519; EC 6.3.5.2): AZF00_RS10235 (WP_008249768.1, 527 aa)
  XMP + L-glutamine + ATP + H2O = GMP + L-glutamate + AMP + diphosphate + 2 H(+)
Not found in this genome: PurS (COG1828), PurP (COG1759), PurO (COG3363)

Pathway or system: Purine biosynthesis.
